Glycolysis / Gluconeogenesis in Mannheimia succiniciproducens MBEL55E
Subsystem of EMBL GEMs Mannheimia succiniciproducens MBEL55E, a genome-scale metabolic model of Mannheimia succiniciproducens MBEL55E. It holds 19 reactions and 23 genes.
The model file names no subsystems; reactions are grouped by the subsystem or pathway that their identifiers have in BiGG, VMH, KEGG or MetaCyc, so a group may be only a fragment of its pathway.

1. Enolase (ENO), EC 4.2.1.11
   D-Glycerate 2-phosphate <-> H2O + Phosphoenolpyruvate  (cytosol)
   Genes: WP_011199438.1

2. Pyruvate kinase (PYK), EC 2.7.1.40
   ADP + H+ + Phosphoenolpyruvate -> ATP + Pyruvate  (cytosol)
   Genes: WP_011200371.1

3. Pyruvate dehydrogenase (PDH), EC 2.3.1.12
   CoA + NAD+ + Pyruvate -> Acetyl-CoA + CO2 + NADH  (cytosol)
   Genes: WP_011200508.1 and WP_011200509.1 and WP_011200510.1

4. Glucose 6 phosphate isomerase (G6PI3), EC 5.3.1.9
   Beta D glucose 6 phosphate <-> D-Fructose 6-phosphate  (cytosol)

5. Phosphofructokinase (PFK), EC 2.7.1.11
   ATP + D-Fructose 6-phosphate -> ADP + D-Fructose 1,6-bisphosphate + H+  (cytosol)
   Genes: WP_011199559.1

6. Fructose-bisphosphate aldolase (FBA), EC 4.1.2.13
   D-Fructose 1,6-bisphosphate <-> Dihydroxyacetone phosphate + Glyceraldehyde 3-phosphate  (cytosol)
   Genes: WP_011199426.1

7. Triose-phosphate isomerase (TPI), EC 5.3.1.1
   Dihydroxyacetone phosphate <-> Glyceraldehyde 3-phosphate  (cytosol)
   Genes: WP_011199506.1 or WP_011199561.1

8. Glyceraldehyde-3-phosphate dehydrogenase (GAPD), EC 1.2.1.59
   Glyceraldehyde 3-phosphate + NAD+ + Phosphate <-> 3-Phospho-D-glyceroyl phosphate + H+ + NADH  (cytosol)
   Genes: WP_041639932.1

9. Phosphoglycerate kinase (PGK), EC 2.7.2.3
   3-Phospho-D-glycerate + ATP <-> 3-Phospho-D-glyceroyl phosphate + ADP  (cytosol)
   Genes: WP_011199427.1

10. Fructose-bisphosphatase (FBP), EC 3.1.3.11
   D-Fructose 1,6-bisphosphate + H2O -> D-Fructose 6-phosphate + Phosphate  (cytosol)
   Genes: WP_011200783.1 or WP_011201405.1

11. Glucose-6-phosphate isomerase (PGI), EC 5.3.1.9
   D-Glucose 6-phosphate <-> D-Fructose 6-phosphate  (cytosol)
   Genes: WP_011200355.1

12. Hexokinase (D-glucose:ATP) (HEX1), EC 2.7.1.2
   ATP + D-Glucose -> ADP + D-Glucose 6-phosphate + H+  (cytosol)
   Genes: WP_011200587.1

13. Phosphoglycerate mutase (PGM), EC 5.4.2.12
   D-Glycerate 2-phosphate <-> 3-Phospho-D-glycerate  (cytosol)
   Genes: WP_011199942.1 or WP_011201466.1

14. 1,4-alpha-glucan branching enzyme (glycogen -> bglycogen) (GLBRAN2), EC 2.4.1.18
   Glycogen -> Branching glycogen  (cytosol)
   Genes: WP_011200298.1

15. Glycogen phosphorylase (GLCP2), EC 2.4.1.1
   Branching glycogen + Phosphate -> D-Glucose 1-phosphate  (cytosol)
   Genes: WP_011200294.1 or WP_011201228.1

16. Glucose-1-phosphate adenylyltransferase (GLGC), EC 2.7.7.27
   ATP + D-Glucose 1-phosphate + H+ -> ADPglucose + Diphosphate  (cytosol)
   Genes: WP_011200296.1

17. Glycogen synthase (ADPGlc) (GLCS1), EC 2.4.1.21
   ADPglucose -> ADP + Glycogen + H+  (cytosol)
   Genes: WP_011200295.1

18. Glycogen phosphorylase (GLCP)
   Glycogen + Phosphate -> D-Glucose 1-phosphate  (cytosol)
   Genes: WP_011200294.1 or WP_011201228.1

19. Glycogen debranching enzyme (bglycogen -> glycogen) (GLDBRAN2), EC 2.4.1.18
   Branching glycogen -> Glycogen  (cytosol)
   Genes: WP_011200297.1